# Other glycan degradation - Ascochyta rabiei
KEGG pathway arab00511
Organism: Ascochyta rabiei (Eukaryotes > Fungi > Ascomycetes > Dothideomycetes)
Projected from a reference pathway through KEGG orthologs, so not all of it need apply to this organism.
Class: Metabolism > Glycan biosynthesis and metabolism

Genes:
* EKO05_0004045: Beta-galactosidase [K01190; EC 3.2.1.23]
* EKO05_0008437: Beta-galactosidase [K01190; EC 3.2.1.23]
* EKO05_0008474: Beta-galactosidase [K01190; EC 3.2.1.23]
* EKO05_0001052: Beta-N-acetylhexosaminidase [K12373; EC 3.2.1.52]
* EKO05_0007663: Beta-N-acetylhexosaminidase [K12373; EC 3.2.1.52]
* EKO05_0009730: Beta-N-acetylhexosaminidase [K12373; EC 3.2.1.52]
* EKO05_0001880: Alpha-mannosidase [K01191; EC 3.2.1.24]
* EKO05_0006847: Beta-mannosidase [K01192; EC 3.2.1.25]
* EKO05_0009416: Alpha-L-fucosidase [K01206; EC 3.2.1.51]
* EKO05_0010768: Alpha-L-fucosidase [K15923; EC 3.2.1.51]
